One subsystem of EMBL GEMs Bacillus koreensis DSM 16467, a genome-scale metabolic model of Bacillus koreensis DSM 16467: 3 reactions and 3 genes.
The model file names no subsystems; reactions are grouped by the subsystem or pathway that their identifiers have in BiGG, VMH, KEGG or MetaCyc, so a group may be only a fragment of its pathway.

1. Fatty acid  CoA ligase  hexadecanoate, EC 6.2.1.3
   ATP + CoA + Hexadecanoate (n-C16:0) => AMP + Palmitoyl-CoA (n-C16:0CoA) + Diphosphate  (cytosol)
   Genes: WP_053399385.1 or WP_053400264.1 or WP_053400894.1

2. Fatty acid  CoA ligase  hexadecenoate
   ATP + CoA + Hexadecenoate (n-C16:1) => AMP + Hexadecenoyl-CoA (n-C16:1CoA) + Diphosphate  (cytosol)
   Genes: WP_053399385.1 or WP_053400264.1 or WP_053400894.1

3. Fatty acid  CoA ligase  octadecenoate
   ATP + CoA + Octadecenoate (n-C18:1) => AMP + Octadecenoyl-CoA (n-C18:1CoA) + Diphosphate  (cytosol)
   Genes: WP_053399385.1 or WP_053400264.1 or WP_053400894.1

Genes: WP_053399385.1, WP_053400264.1, WP_053400894.1

Subsystem: Fatty acid activation